Pathway: Fatty acid elongation - Misgurnus anguillicaudatus (oriental weatherfish)
KEGG pathway manu00062
Organism: Misgurnus anguillicaudatus (oriental weatherfish) (Eukaryotes > Animals > Fishes > Cypriniformes)
Projected from a reference pathway through KEGG orthologs, so not all of it need apply to this organism.
Class: Metabolism > Lipid metabolism

Fatty acid elongation in mitochondria (module M00085, complete in this genome):
1) Acyl-CoA + Acetyl-CoA => 3-Oxoacyl-CoA. Acyl-CoA + Acetyl-CoA <=> CoA + 3-Oxoacyl-CoA (R00391, EC 2.3.1.16). Catalysed by acetyl-CoA acyltransferase 2: acaa2 (129413496); acetyl-CoA acyltransferase: hadhb (129429042).
2) 3-Oxoacyl-CoA <=> (3S)-3-Hydroxyacyl-CoA. (3S)-3-Hydroxyacyl-CoA + NAD+ <=> 3-Oxoacyl-CoA + NADH + H+ (R01778, EC 1.1.1.211, 1.1.1.35). Catalysed by 3-hydroxyacyl-CoA dehydrogenase: hadh (129444129); enoyl-CoA hydratase / long-chain 3-hydroxyacyl-CoA dehydrogenase: hadhab (129417841), hadhaa (129429768).
3) (3S)-3-Hydroxyacyl-CoA <=> trans-2,3-Dehydroacyl-CoA. (3S)-3-Hydroxyacyl-CoA <=> trans-2,3-Dehydroacyl-CoA + H2O (R02685, EC 4.2.1.17). Catalysed by enoyl-CoA hydratase: echs1 (129416686); enoyl-CoA hydratase / long-chain 3-hydroxyacyl-CoA dehydrogenase: hadhab, hadhaa.
4) trans-2,3-Dehydroacyl-CoA => Acyl-CoA. Acyl-CoA + NADP+ <=> trans-2,3-Dehydroacyl-CoA + NADPH + H+ (R07162, EC 1.3.1.38). Catalysed by mitochondrial enoyl-[acyl-carrier protein] reductase / trans-2-enoyl-CoA reductase: mecr (129448018), 141350527.
5) From the substrate of step 1: Butanoyl-CoA + Acetyl-CoA => 3-Oxohexanoyl-CoA. Acetyl-CoA + Butanoyl-CoA <=> CoA + 3-Oxohexanoyl-CoA (R01177, EC 2.3.1.16). Catalysed by acetyl-CoA acyltransferase 2: acaa2; acetyl-CoA acyltransferase: hadhb.
6) 3-Oxohexanoyl-CoA <=> (S)-Hydroxyhexanoyl-CoA. (S)-Hydroxyhexanoyl-CoA + NAD+ <=> 3-Oxohexanoyl-CoA + NADH + H+ (R04748, EC 1.1.1.211, 1.1.1.35). Catalysed by 3-hydroxyacyl-CoA dehydrogenase: hadh; enoyl-CoA hydratase / long-chain 3-hydroxyacyl-CoA dehydrogenase: hadhab, hadhaa.
7) (S)-Hydroxyhexanoyl-CoA <=> trans-Hex-2-enoyl-CoA. (S)-Hydroxyhexanoyl-CoA <=> trans-Hex-2-enoyl-CoA + H2O (R04749, EC 4.2.1.17). Catalysed by enoyl-CoA hydratase: echs1; enoyl-CoA hydratase / long-chain 3-hydroxyacyl-CoA dehydrogenase: hadhab, hadhaa.
8) trans-Hex-2-enoyl-CoA => Hexanoyl-CoA. trans-Hex-2-enoyl-CoA + NADPH + H+ <=> Hexanoyl-CoA + NADP+ (R06985, EC 1.3.1.38). Catalysed by mitochondrial enoyl-[acyl-carrier protein] reductase / trans-2-enoyl-CoA reductase: mecr, 141350527.
9) Hexanoyl-CoA + Acetyl-CoA => 3-Oxooctanoyl-CoA. Hexanoyl-CoA + Acetyl-CoA <=> CoA + 3-Oxooctanoyl-CoA (R04747, EC 2.3.1.16). Catalysed by acetyl-CoA acyltransferase 2: acaa2; acetyl-CoA acyltransferase: hadhb.
10) 3-Oxooctanoyl-CoA <=> (S)-3-Hydroxyoctanoyl-CoA. (S)-3-Hydroxyoctanoyl-CoA + NAD+ <=> 3-Oxooctanoyl-CoA + NADH + H+ (R04745, EC 1.1.1.211, 1.1.1.35). Catalysed by 3-hydroxyacyl-CoA dehydrogenase: hadh; enoyl-CoA hydratase / long-chain 3-hydroxyacyl-CoA dehydrogenase: hadhab, hadhaa.
11) (S)-3-Hydroxyoctanoyl-CoA <=> trans-Oct-2-enoyl-CoA. (S)-3-Hydroxyoctanoyl-CoA <=> trans-Oct-2-enoyl-CoA + H2O (R04746, EC 4.2.1.17). Catalysed by enoyl-CoA hydratase: echs1; enoyl-CoA hydratase / long-chain 3-hydroxyacyl-CoA dehydrogenase: hadhab, hadhaa.
12) trans-Oct-2-enoyl-CoA => Octanoyl-CoA. Octanoyl-CoA + NADP+ <=> trans-Oct-2-enoyl-CoA + NADPH + H+ (R03776, EC 1.3.1.38). Catalysed by mitochondrial enoyl-[acyl-carrier protein] reductase / trans-2-enoyl-CoA reductase: mecr, 141350527.
13) Octanoyl-CoA + Acetyl-CoA => 3-Oxodecanoyl-CoA. Octanoyl-CoA + Acetyl-CoA <=> CoA + 3-Oxodecanoyl-CoA (R03778, EC 2.3.1.16). Catalysed by acetyl-CoA acyltransferase 2: acaa2; acetyl-CoA acyltransferase: hadhb.
14) 3-Oxodecanoyl-CoA <=> (S)-Hydroxydecanoyl-CoA. (S)-Hydroxydecanoyl-CoA + NAD+ <=> 3-Oxodecanoyl-CoA + NADH + H+ (R04743, EC 1.1.1.211, 1.1.1.35). Catalysed by 3-hydroxyacyl-CoA dehydrogenase: hadh; enoyl-CoA hydratase / long-chain 3-hydroxyacyl-CoA dehydrogenase: hadhab, hadhaa.
15) (S)-Hydroxydecanoyl-CoA <=> trans-Dec-2-enoyl-CoA. (S)-Hydroxydecanoyl-CoA <=> trans-Dec-2-enoyl-CoA + H2O (R04744, EC 4.2.1.17). Catalysed by enoyl-CoA hydratase: echs1; enoyl-CoA hydratase / long-chain 3-hydroxyacyl-CoA dehydrogenase: hadhab, hadhaa.
16) trans-Dec-2-enoyl-CoA => Decanoyl-CoA. Decanoyl-CoA + NADP+ <=> trans-Dec-2-enoyl-CoA + NADPH + H+ (R04753, EC 1.3.1.38). Catalysed by mitochondrial enoyl-[acyl-carrier protein] reductase / trans-2-enoyl-CoA reductase: mecr, 141350527.
17) Decanoyl-CoA + Acetyl-CoA => 3-Oxododecanoyl-CoA. Decanoyl-CoA + Acetyl-CoA <=> CoA + 3-Oxododecanoyl-CoA (R04742, EC 2.3.1.16). Catalysed by acetyl-CoA acyltransferase 2: acaa2; acetyl-CoA acyltransferase: hadhb.
18) 3-Oxododecanoyl-CoA <=> (S)-3-Hydroxydodecanoyl-CoA. (S)-3-Hydroxydodecanoyl-CoA + NAD+ <=> 3-Oxododecanoyl-CoA + NADH + H+ (R04741, EC 1.1.1.211, 1.1.1.35). Catalysed by 3-hydroxyacyl-CoA dehydrogenase: hadh; enoyl-CoA hydratase / long-chain 3-hydroxyacyl-CoA dehydrogenase: hadhab, hadhaa.
19) (S)-3-Hydroxydodecanoyl-CoA <=> 2-trans-Dodecenoyl-CoA. (S)-3-Hydroxydodecanoyl-CoA <=> 2-trans-Dodecenoyl-CoA + H2O (R04170, EC 4.2.1.17). Catalysed by enoyl-CoA hydratase: echs1; enoyl-CoA hydratase / long-chain 3-hydroxyacyl-CoA dehydrogenase: hadhab, hadhaa.
20) 2-trans-Dodecenoyl-CoA => Lauroyl-CoA. Lauroyl-CoA + NADP+ <=> 2-trans-Dodecenoyl-CoA + NADPH + H+ (R03856, EC 1.3.1.38). Catalysed by mitochondrial enoyl-[acyl-carrier protein] reductase / trans-2-enoyl-CoA reductase: mecr, 141350527.
21) Lauroyl-CoA + Acetyl-CoA => 3-Oxotetradecanoyl-CoA. Lauroyl-CoA + Acetyl-CoA <=> CoA + 3-Oxotetradecanoyl-CoA (R03858, EC 2.3.1.16). Catalysed by acetyl-CoA acyltransferase 2: acaa2; acetyl-CoA acyltransferase: hadhb.
22) 3-Oxotetradecanoyl-CoA <=> (S)-3-Hydroxytetradecanoyl-CoA. (S)-3-Hydroxytetradecanoyl-CoA + NAD+ <=> 3-Oxotetradecanoyl-CoA + NADH (R04739, EC 1.1.1.211, 1.1.1.35). Catalysed by 3-hydroxyacyl-CoA dehydrogenase: hadh; enoyl-CoA hydratase / long-chain 3-hydroxyacyl-CoA dehydrogenase: hadhab, hadhaa.
23) (S)-3-Hydroxytetradecanoyl-CoA <=> trans-Tetradec-2-enoyl-CoA. (S)-3-Hydroxytetradecanoyl-CoA <=> trans-Tetradec-2-enoyl-CoA + H2O (R04740, EC 4.2.1.17). Catalysed by enoyl-CoA hydratase: echs1; enoyl-CoA hydratase / long-chain 3-hydroxyacyl-CoA dehydrogenase: hadhab, hadhaa.
24) trans-Tetradec-2-enoyl-CoA => Tetradecanoyl-CoA. Tetradecanoyl-CoA + NADP+ <=> trans-Tetradec-2-enoyl-CoA + NADPH + H+ (R03989, EC 1.3.1.38). Catalysed by mitochondrial enoyl-[acyl-carrier protein] reductase / trans-2-enoyl-CoA reductase: mecr, 141350527.
25) Tetradecanoyl-CoA + Acetyl-CoA => 3-Oxopalmitoyl-CoA. Tetradecanoyl-CoA + Acetyl-CoA <=> CoA + 3-Oxopalmitoyl-CoA (R03991, EC 2.3.1.16). Catalysed by acetyl-CoA acyltransferase 2: acaa2; acetyl-CoA acyltransferase: hadhb.
26) 3-Oxopalmitoyl-CoA <=> (S)-3-Hydroxyhexadecanoyl-CoA. (S)-3-Hydroxyhexadecanoyl-CoA + NAD+ <=> 3-Oxopalmitoyl-CoA + NADH + H+ (R04737, EC 1.1.1.211, 1.1.1.35). Catalysed by 3-hydroxyacyl-CoA dehydrogenase: hadh; enoyl-CoA hydratase / long-chain 3-hydroxyacyl-CoA dehydrogenase: hadhab, hadhaa.
27) (S)-3-Hydroxyhexadecanoyl-CoA <=> trans-Hexadec-2-enoyl-CoA. (S)-3-Hydroxyhexadecanoyl-CoA <=> trans-Hexadec-2-enoyl-CoA + H2O (R04738, EC 4.2.1.17). Catalysed by enoyl-CoA hydratase: echs1; enoyl-CoA hydratase / long-chain 3-hydroxyacyl-CoA dehydrogenase: hadhab, hadhaa.
28) trans-Hexadec-2-enoyl-CoA => Palmitoyl-CoA. Palmitoyl-CoA + NADP+ <=> trans-Hexadec-2-enoyl-CoA + NADPH + H+ (R01278, EC 1.3.1.38). Catalysed by mitochondrial enoyl-[acyl-carrier protein] reductase / trans-2-enoyl-CoA reductase: mecr, 141350527.

Further reactions:
- Palmitoyl-CoA => Hexadecanoic acid. Palmitoyl-CoA + H2O <=> CoA + Hexadecanoic acid (R01274, EC 3.1.2.2, 3.1.2.22). Catalysed by acyl-coenzyme A thioesterase 1/2/4: acot20 (129429239), 129430009, acot19 (129434382); palmitoyl-protein thioesterase: ppt2b (129454700), ppt1 (129455401); acyl-coenzyme A thioesterase 7: acot7 (129414057).
- Malonyl-CoA + Very-long-chain acyl-CoA => Very-long-chain 3-oxoacyl-CoA. Very-long-chain acyl-CoA + Malonyl-CoA <=> Very-long-chain 3-oxoacyl-CoA + CO2 + CoA (R10825, EC 2.3.1.199). Catalysed by elongation of very long chain fatty acids protein 6: elovl6l (129416247), elovl6 (129422209); elongation of very long chain fatty acids protein 2: elovl2 (129426036); elongation of very long chain fatty acids protein 5: elovl5 (129416199); elongation of very long chain fatty acids protein 1: elovl1b (129428227), elovl1a (129442462); elongation of very long chain fatty acids protein 4: elovl8b (129413904), elovl4b (129430311), elovl4a (129449240); elongation of very long chain fatty acids protein 7: elovl7a (129413847), 129446448.
- Very-long-chain 3-oxoacyl-CoA => Very-long-chain (3R)-3-hydroxyacyl-CoA. Very-long-chain (3R)-3-hydroxyacyl-CoA + NADP+ <=> Very-long-chain 3-oxoacyl-CoA + NADPH + H+ (R10826, EC 1.1.1.330). Catalysed by 17beta-estradiol 17-dehydrogenase / very-long-chain 3-oxoacyl-CoA reductase: hsd17b12a (129434072), hsd20b2 (129440441), hsd17b12b (129447531).
- Very-long-chain (3R)-3-hydroxyacyl-CoA => Very-long-chain trans-2,3-dehydroacyl-CoA. Very-long-chain (3R)-3-hydroxyacyl-CoA <=> Very-long-chain trans-2,3-dehydroacyl-CoA + H2O (R10827, EC 4.2.1.134). Catalysed by very-long-chain (3R)-3-hydroxyacyl-CoA dehydratase: hacd3 (129419085), hacd2 (129451619), hacd1 (129453229).
- Very-long-chain trans-2,3-dehydroacyl-CoA => Long-chain acyl-CoA. Very-long-chain acyl-CoA + NADP+ <=> Very-long-chain trans-2,3-dehydroacyl-CoA + NADPH + H+ (R10828, EC 1.3.1.93). Catalysed by very-long-chain enoyl-CoA reductase: tecrl2a (129426270), tecra (129429511), tecrl2b (129442403), tecrb (129443892).
- Long-chain acyl-CoA => Long-chain fatty acid. Long-chain acyl-CoA + H2O <=> Long-chain fatty acid + CoA (R09450, EC 3.1.2.2). Catalysed by acyl-coenzyme A thioesterase 1/2/4: acot20, 129430009, acot19; acyl-coenzyme A thioesterase THEM4: them4 (129448171); acyl-coenzyme A thioesterase 7: acot7; acyl-coenzyme A thioesterase MBLAC2: mblac2 (129440697).

Modules complete in this genome:
- Fatty acid elongation in endoplasmic reticulum (M00415)
- Fatty acid elongation in mitochondria (M00085)
